Ribosome 50S subunit in Desulfobulbus oralis HOT041ORNL

Genome GCF_002952055.1 (Thermodesulfobacteriota); 33 of 33 orthologous groups present.

- RplA, Ribosomal protein L1 (COG0081): CAY53_RS10875 (WP_104937118.1, 236 aa)
- RplB, Ribosomal protein L2 (COG0090): CAY53_RS10810 (WP_104937107.1, 273 aa)
- RplC, Ribosomal protein L3 (COG0087): CAY53_RS10825 (WP_104937108.1, 211 aa)
- RplD, Ribosomal protein L4 (COG0088): CAY53_RS10820 (WP_017866458.1, 207 aa)
- RplE, Ribosomal protein L5 (COG0094): CAY53_RS10765 (WP_104937105.1, 180 aa)
- RplF, Ribosomal protein L6P/L9E (COG0097): CAY53_RS10750 (WP_104937103.1, 180 aa)
- RplI, Ribosomal protein L9 (COG0359): CAY53_RS11340 (WP_104937189.1, 155 aa)
- RplJ, Ribosomal protein L10 (COG0244): CAY53_RS10870 (WP_104937117.1, 174 aa)
- RplK, Ribosomal protein L11 (COG0080): CAY53_RS10880 (WP_104937119.1, 141 aa)
- RplL, Ribosomal protein L7/L12 (COG0222): CAY53_RS10865 (WP_104937116.1, 128 aa)
- RplM, Ribosomal protein L13 (COG0102): CAY53_RS05485 (WP_017865911.1, 143 aa)
- RplN, Ribosomal protein L14 (COG0093): CAY53_RS10775 (WP_017865747.1, 122 aa)
- RplO, Ribosomal protein L15 (COG0200): CAY53_RS10730 (WP_104937100.1, 149 aa)
- RplP, Ribosomal protein L16/L10AE (COG0197): CAY53_RS10790 (WP_017865744.1, 138 aa)
- RplQ, Ribosomal protein L17 (COG0203): CAY53_RS10685 (WP_104937095.1, 131 aa)
- RplR, Ribosomal protein L18 (COG0256): CAY53_RS10745 (WP_104937102.1, 121 aa)
- RplS, Ribosomal protein L19 (COG0335): CAY53_RS06075 (WP_104936372.1, 116 aa)
- RplT, Ribosomal protein L20 (COG0292): CAY53_RS06560 (WP_104936455.1, 117 aa)
- RplU, Ribosomal protein L21 (COG0261): CAY53_RS08505 (WP_104937507.1, 103 aa)
- RplV, Ribosomal protein L22 (COG0091): CAY53_RS10800 (WP_017866462.1, 110 aa)
- RplW, Ribosomal protein L23 (COG0089): CAY53_RS10815 (WP_017866459.1, 96 aa)
- RplX, Ribosomal protein L24 (COG0198): CAY53_RS10770 (WP_017865748.1, 112 aa)
- RplY, Ribosomal protein L25 (general stress protein Ctc) (COG1825): CAY53_RS11065 (WP_104937142.1, 185 aa)
- RpmA, Ribosomal protein L27 (COG0211): CAY53_RS08510 (WP_104936745.1, 86 aa)
- RpmB, Ribosomal protein L28 (COG0227): CAY53_RS00870 (WP_104935535.1, 65 aa)
- RpmC, Ribosomal protein L29 (COG0255): CAY53_RS10785 (WP_017865745.1, 63 aa)
- RpmD, Ribosomal protein L30/L7E (COG1841): CAY53_RS10735 (WP_017866466.1, 61 aa)
- RpmE, Ribosomal protein L31 (COG0254): CAY53_RS11030 (WP_017865811.1, 75 aa)
- RpmF, Ribosomal protein L32 (COG0333): CAY53_RS00380 (WP_104935454.1, 61 aa)
- RpmG, Ribosomal protein L33 (COG0267): CAY53_RS10900 (WP_104937122.1, 49 aa)
- RpmH, Ribosomal protein L34 (COG0230): CAY53_RS07640 (WP_104937491.1, 47 aa)
- RpmI, Ribosomal protein L35 (COG0291): CAY53_RS06565 (WP_104936456.1, 65 aa)
- RpmJ, Ribosomal protein L36 (COG0257): CAY53_RS10710 (WP_104937098.1, 37 aa)
